One subsystem of Path2Models BMID000000141289, a genome-scale metabolic model of Alteromonas macleodii (strain DSM 17117 / Deep ecotype): 1 reaction and 3 genes.
The model assigns no subsystems; reactions are grouped by the KEGG pathway of their KEGG reaction, so a group may be only a fragment of its pathway. Arrows are two-way because the pipeline did not curate directions.

1. Urea amidohydrolase, EC 3.5.1.5
   2 H(+) + urea + H2O <=> CO(2) + 2 NH4(+)  (intracellular)
   Genes: MADE_1014280 or MADE_1014285 or MADE_1014290

Subsystem: Atrazine degradation